Fatty acid biosynthesis in Aureibacillus halotolerans

Class: Lipid metabolism. Proteins placed by automatic annotation (unreviewed entries).

Member: beta-ketoacyl-[acyl-carrier-protein] synthase III (EC 2.3.1.180); branched-chain beta-ketoacyl-[acyl-carrier-protein] synthase (EC 2.3.1.300). Genes: fabH (EV213_102149, A0A4R6UB20)
  malonyl-[ACP] + acetyl-CoA + H(+) = 3-oxobutanoyl-[ACP] + CO2 + CoA [RHEA:12080]
  2-methylpropanoyl-CoA + malonyl-[ACP] + H(+) = 4-methyl-3-oxopentanoyl-[ACP] + CO2 + CoA [RHEA:42268]
  butanoyl-CoA + malonyl-[ACP] + H(+) = 3-oxohexanoyl-[ACP] + CO2 + CoA [RHEA:42248]
  3-methylbutanoyl-CoA + malonyl-[ACP] + H(+) = 5-methyl-3-oxohexanoyl-[ACP] + CO2 + CoA [RHEA:42272]
  hexanoyl-CoA + malonyl-[ACP] + H(+) = 3-oxooctanoyl-[ACP] + CO2 + CoA [RHEA:42256]
  propanoyl-CoA + malonyl-[ACP] + H(+) = 3-oxopentanoyl-[ACP] + CO2 + CoA [RHEA:42244]
  (2S)-2-methylbutanoyl-CoA + malonyl-[ACP] + H(+) = (4S)-4-methyl-3-oxohexanoyl-[ACP] + CO2 + CoA [RHEA:42276]
  pentanoyl-CoA + malonyl-[ACP] + H(+) = 3-oxoheptanoyl-[ACP] + CO2 + CoA [RHEA:42252]
  heptanoyl-CoA + malonyl-[ACP] + H(+) = 3-oxononanoyl-[ACP] + CO2 + CoA [RHEA:42260]
Member: 3-oxoacyl-[acyl-carrier-protein] reductase (EC 1.1.1.100). Genes: EV213_102423 (A0A4R6UBN3)
  a (3R)-hydroxyacyl-[ACP] + NADP(+) = a 3-oxoacyl-[ACP] + NADPH + H(+) [RHEA:17397]
Member: beta-ketoacyl-[acyl-carrier-protein] synthase I (EC 2.3.1.41); beta-ketoacyl-[acyl-carrier-protein] synthase II (EC 2.3.1.179). Genes: EV213_102150 (A0A4R6U6I8)
  a fatty acyl-[ACP] + malonyl-[ACP] + H(+) = a 3-oxoacyl-[ACP] + holo-[ACP] + CO2 [RHEA:22836]
  (9Z)-hexadecenoyl-[ACP] + malonyl-[ACP] + H(+) = 3-oxo-(11Z)-octadecenoyl-[ACP] + holo-[ACP] + CO2 [RHEA:55040]
Other members. Genes: EV213_103227 (A0A4R6U5A5), acpP (EV213_102424, A0A4R6U783)
